Phenylacetate degradation in Bordetella petrii DSM 12804

Class: Aromatic compound metabolism. Proteins placed by automatic annotation (unreviewed entries).

Member: phenylacetate--CoA ligase (EC 6.2.1.30). Genes: paaK (Bpet1935, A9IJR7)
  2-phenylacetate + ATP + CoA = phenylacetyl-CoA + AMP + diphosphate [RHEA:20956]
